Klebsiella quasipneumoniae A708

Carbohydrate-active enzymes of this genome, by CAZy family (locus or protein name [GenBank protein]).
Taxonomy ID: 1463165
Lineage: cellular organisms; Bacteria; Pseudomonadati; Pseudomonadota; Gammaproteobacteria; Enterobacterales; Enterobacteriaceae; Klebsiella; Klebsiella pneumoniae complex
Glycoside Hydrolases (GH) in 66 proteins; GlycosylTransferases (GT) in 47 proteins; Polysaccharide Lyases (PL) in 1 proteins; Carbohydrate Esterases (CE) in 5 proteins; Carbohydrate-Binding Modules (CBM) in 11 proteins

GH1
  C2767_08660 [QEY77707.1]
  C2767_18810 [QEY79539.1]
  C2767_04645 [QEY76975.1]
  C2767_05490 [QEY77136.1]
  C2767_04130 [QEY76886.1]
  C2767_06975 [QEY77407.1]
GH2
  C2767_14175 (LacZ) [QEY78701.1]
GH3
  C2767_17355 [QEY79279.1]
  C2767_08700 [QEY77714.1]
  C2767_05990 [QEY77228.1]
GH4
  C2767_00090 [QEY76148.1]
  C2767_25640 [QEY80748.1]
  C2767_16135 [QEY79059.1]
  C2767_00465 [QEY76220.1]
  C2767_15495 [QEY78943.1]
  C2767_13760 [QEY78623.1]
GH8
  C2767_01305 [QEY76371.1]
  C2767_01265 [QEY76364.1]
GH13
  C2767_24970 (TreC) [QEY80632.1]
  C2767_00990 [QEY76315.1]
  C2767_12785 [QEY78452.1]
  C2767_09635 [QEY77885.1]
GH18
  C2767_16300 [QEY79090.1]
GH23
  C2767_23950 [QEY81342.1]
  C2767_25945 [QEY80802.1]
  C2767_06660 [QEY77346.1]
  C2767_03850 [QEY76834.1]
  C2767_10285 [QEY77999.1]
GH23+CBM50+CBM50
  C2767_22670 [QEY80221.1]
GH24
  C2767_20995 [QEY81312.1]
  C2767_16615 [QEY79143.1]
  C2767_17055 [QEY79225.1]
GH31
  C2767_18780 [QEY79533.1]
GH32
  C2767_20660 [QEY79865.1]
  C2767_04575 [QEY81143.1]
GH33
  C2767_14060 [QEY78681.1]
GH36
  C2767_27225 [QEY81016.1]
GH37
  C2767_10295 (TreA) [QEY78001.1]
  C2767_01375 (TreF) [QEY76383.1]
GH42
  C2767_25140 [QEY80665.1]
  C2767_21555 [QEY80019.1]
GH43
  C2767_23265 [QEY80327.1]
GH43+CBM91
  C2767_24670 [QEY80579.1]
GH53
  C2767_21560 [QEY80020.1]
GH77
  C2767_01880 [QEY76478.1]
GH78
  C2767_12520 [QEY78403.1]
GH102
  C2767_05015 [QEY77045.1]
GH103
  C2767_05605 [QEY77159.1]
GH104
  C2767_06295 [QEY77280.1]
GH105
  C2767_09805 [QEY77912.1]
GH108
  C2767_07640 [QEY77518.1]
GH127
  C2767_00965 [QEY76310.1]
GH186
  C2767_17580 (MdoG) [QEY79319.1]
  C2767_12230 (MdoD) [QEY78349.1]
GHnc
  C2767_29300 [QEY81652.1]
  C2767_01000 [QEY76316.1]
  C2767_30275 [QEY81811.1]
  C2767_28890 (fragment) [QEY81579.1]
  C2767_15550 [QEY78953.1]
  C2767_17405 [QEY81269.1]
GT2
  C2767_00785 [QEY76277.1]
  C2767_17575 [QEY79318.1]
  C2767_00850 [QEY76288.1]
  C2767_01295 (BcsA) [QEY76370.1]
  C2767_15355 [QEY78917.1]
  C2767_01495 [QEY76403.1]
  C2767_01575 [QEY76419.1]
  C2767_09040 [QEY77777.1]
  C2767_01225 (BcsA) [QEY76358.1]
  C2767_00775 [QEY76275.1]
  C2767_09060 [QEY77781.1]
  C2767_25590 (PgaC) [QEY80739.1]
GT4
  C2767_09050 [QEY77779.1]
  C2767_00795 [QEY76279.1]
  C2767_00790 [QEY76278.1]
  C2767_09155 [QEY77799.1]
  C2767_09150 [QEY77798.1]
  C2767_15620 [QEY78965.1]
  C2767_17980 [QEY79392.1]
GT4+GT4
  C2767_09145 [QEY77797.1]
GT5
  C2767_01840 [QEY76470.1]
GT9
  C2767_00800 (RfaQ) [QEY76280.1]
  C2767_00830 [QEY76284.1]
  C2767_00810 (fragment) [QEY81110.1]
  C2767_00825 [QEY76283.1]
  C2767_16460 [QEY79118.1]
GT19
  C2767_22835 [QEY80244.1]
GT20
  C2767_09790 [QEY77909.1]
GT25+GH16
  C2767_13065 [QEY78503.1]
GT26
  C2767_26760 [QEY80936.1]
GT28
  C2767_23365 (MurG) [QEY80347.1]
GT30
  C2767_00780 [QEY76276.1]
GT35
  C2767_01845 [QEY76471.1]
  C2767_01875 [QEY76477.1]
  C2767_17925 [QEY79382.1]
GT51
  C2767_01975 [QEY76495.1]
  C2767_22995 (MrcB) [QEY80275.1]
  C2767_02790 [QEY76642.1]
  C2767_06840 [QEY77381.1]
GT56
  C2767_26770 [QEY80938.1]
GT73
  C2767_00820 [QEY76282.1]
GT83
  C2767_01510 [QEY76406.1]
GT119
  C2767_23370 [QEY80348.1]
  C2767_19790 [QEY79709.1]
GT120
  C2767_26765 [QEY80937.1]
GT121
  C2767_00815 [QEY81111.1]
GTnc
  C2767_13070 [QEY78504.1]
PL22
  C2767_04550 [QEY76958.1]
CE4
  C2767_13035 [QEY78499.1]
CE4+GH153
  C2767_25585 (PgaB) [QEY81360.1]
CE8
  C2767_19135 [QEY79603.1]
CE9
  C2767_19620 [QEY79684.1]
CE11
  C2767_23335 (LpxC) [QEY80341.1]
CBM34+GH13
  C2767_22010 [QEY80107.1]
CBM41+CBM48+GH13
  C2767_23020 [QEY80279.1]
CBM48+GH13
  C2767_01825 [QEY76467.1]
  C2767_01830 [QEY76468.1]
CBM50
  C2767_04200 [QEY76900.1]
  C2767_13475 [QEY78577.1]
  C2767_09895 [QEY77929.1]
  C2767_05285 [QEY77097.1]